A KEGG organism pathway
Organism: Phocaeicola salanitronis (Prokaryotes > Bacteria > Bacteroidota > Phocaeicola)
Derived from the reference map by orthology, which does not show that the pathway is active here.

Genes:
Bacsa_2738: glycosyl transferase family 4 [K02851; EC 2.7.8.33, 2.7.8.35]

This pathway is O-Antigen repeat unit biosynthesis - Phocaeicola salanitronis.
KEGG pathway bsa00542
Class: Metabolism > Glycan biosynthesis and metabolism
